# Chemical carcinogenesis - reactive oxygen species - Gorilla gorilla gorilla (western lowland gorilla)
KEGG pathway ggo05208
Organism: Gorilla gorilla gorilla (western lowland gorilla) (Eukaryotes > Animals > Mammals > Primates)
Derived from the reference map by orthology, which does not show that the pathway is active here.
Class: Human Diseases > Cancer: overview

It is well established that cancer is a multi-step process which involves initiation, promotion and progression. Chemical carcinogens can alter any of these processes to induce their carcinogenic effects. In the majority of instances, chemical carcinogens, directly or after xenobiotic metabolism, induce DNA damage and act in a 'genotoxic' manner. There is, however, a group of carcinogens that induce cancer via nongenotoxic mechanisms. The biochemical modes of action for nongenotoxic carcinogens are diverse, one example of which is induction of oxidative stress. Trace metals and organic xenobiotics are typical classes of environmental pollutants with prooxidant effects. Trace metals generate reactive oxygen species (ROS) depending on their ability to lose electrons and catalyze Haber Weiss and Fenton reactions. ROS are also generated due to induction of various cytochrome P450 isoenzymes during detoxification of chemical carcinogens. Increased ROS generation often has been linked to DNA damage that can lead to mutations and may, therefore, play an important role in the initiation and progression of multistage carcinogenesis. Besides causing DNA damage, ROS further induce multiple intracellular signaling pathways, notably NF-kappa B, JNK/SAPK/p38, as well as Erk/MAPK. These signaling routes can lead to transcriptional induction of target genes that could promote proliferation or confer apoptosis resistance to exposed cells.

## Interactions and regulation (reference wiring, genes placed by orthology)
  Key: -> activation, -| inhibition, => induced expression, =| repressed expression, --- binding, -+- dissociation, ..> indirect effect, -/- lost interaction, ... state change.
  Methanearsonous acid -| SDHA group (SDHA, SDHB, SDHC, SDHD, 101124208 [SDHA], 101129839 [SDHC], 101140424 [SDHC], 101141792 [SDHD], 101151822 [SDHD]); COX3 group (COX3, COX1, COX2, COX4I2, COX4I1, COX5A, COX5B, COX6A2, COX6A1, COX6B1, COX6B2, COX6C, COX7A1, COX7A2L, COX7A2, COX7B2, COX7B, COX7C, COX8A, COX8C, 101135385 [COX4], 101133285 [COX6A], 115934363 [COX7A], 101127312 [COX7B], 109024487 [COX7B], 101137162 [COX7C], 109029292 [COX7C], 101140105 [COX8])
  Dimethylarsinous acid -| SDHA group
  Cadmium -| UQCRFS1 group (UQCRFS1, CYTB, CYC1, UQCRC1, UQCRC2, UQCRH, UQCRHL, UQCRB, UQCRQ, UQCR10, UQCR11, 101142327 [QCR6], 101150857 [QCR7], 109027080 [QCR7], 101123836 [QCR8], 109024713 [QCR9])
  Cadmium =| SOD1 (indirect effect)
  DDT -| SOD1 (indirect effect)
  Lead -| SOD1; CAT
  Benzo[a]pyrene -> AHR
  AHR => CYP1A1; CYP1B1
  2,3,7,8-Tetrachlorodibenzodioxin -> AHR
  2,2',4,4'-Tetrabromodiphenyl ether => the complex of NOX4 + CYBA (indirect effect)
  the complex of NOX4 + CYBA -> Superoxide
  4-(N-Nitrosomethylamino)-1-(3-pyridyl)-1-butanone => the complex of CYBA + NCF1 + NCF2 + NOX1 (indirect effect)
  the complex of CYBA + NCF1 + NCF2 + NOX1 -> Superoxide
  EGF -> EGFR
  EGFR -> GRB2; PIK3R3 group (PIK3R3, PIK3R1, PIK3R2, PIK3CA, PIK3CD, PIK3CB)
  GRB2 -> SOS1/SOS2
  SOS1/SOS2 -> HRAS/KRAS/NRAS
  HRAS/KRAS/NRAS -> BRAF/RAF1/ARAF; MAPK12 group (MAPK12, MAPK11, MAPK13, MAPK14)
  BRAF/RAF1/ARAF -> MAP2K1/MAP2K2 (phosphorylation)
  MAP2K1/MAP2K2 -> MAPK3/MAPK1 (phosphorylation)
  MAPK3/MAPK1 -> JUN/FOS
  MAPK12 group -> JUN/FOS
  PIK3R3 group -> RAC1
  PIK3R3 group -> Phosphatidylinositol-3,4,5-trisphosphate
  RAC1 -> the complex of CYBA + NCF1 + NCF2 + NOX1
  Phosphatidylinositol-3,4,5-trisphosphate -| PTEN/134756931 [PTEN] (dephosphorylation)
  Phosphatidylinositol-3,4,5-trisphosphate -> AKT2/AKT3/AKT1; PDPK1/101147811 [PDPK1]
  AKT2/AKT3/AKT1 -| FOXO3; BAD (phosphorylation)
  PDPK1/101147811 [PDPK1] -> AKT2/AKT3/AKT1 (phosphorylation)
  HGF -> MET
  MET -> PIK3R3 group; GRB2
  Benzo[a]pyrene => the complex of CYBA + NCF1 + NCF2 + NOX1 (indirect effect)
  Reactive oxygen species -| PTEN/134756931 [PTEN]; PTPN1; PTPRJ group (PTPRJ, ACP1, PTPN11, 101146543 [ACP1]); KEAP1
  Reactive oxygen species -> MAP3K5; CHUK group (CHUK, IKBKB, IKBKG, 115932121 [IKBKG]); PLD1/PLD2; MAP3K14; HIF1A
  MAP3K5 -> MAP2K4/MAP2K7/101154090 [MAP2K4]; MAPK12 group
  MAP2K4/MAP2K7/101154090 [MAP2K4] -> MAPK8/MAPK10/MAPK9 (phosphorylation)
  MAPK8/MAPK10/MAPK9 -> JUN/FOS
  PTPN1 -| MET (dephosphorylation)
  PTPRJ group -| SRC; PTK2
  SRC -> ABL1/ABL2
  SRC -> PRKCD (phosphorylation)
  PRKCD -> PRKD2/PRKD1/PRKD3 (phosphorylation)
  PRKD2/PRKD1/PRKD3 -> CHUK group
  CHUK group phosphorylates NFKBIA
  ABL1/ABL2 -> PRKD2/PRKD1/PRKD3 (phosphorylation)
  MAP3K14 -> RELA/NFKB1
  PLD1/PLD2 -> PRKD2/PRKD1/PRKD3
  KEAP1 -| NFE2L2
  NFE2L2 => NQO1; HMOX1; AKR1A1 group (AKR1A1, AKR1C3, AKR1C8, 101146324 [AKR1C1], 115936027 [AKR1C1], 101152195 [AKR1C3], 101148343 [AKR1C4])
  the complex of HIF1A + ARNT => VEGFA

## Genes
  AKR1A1 (101124639): aldo-keto reductase family 1 member A1 isoform X1 [K00002; EC 1.1.1.2]
  101148343: aldo-keto reductase family 1 member C4 [K00037; EC 1.1.1.50, 1.1.1.357, 1.1.1.225]
  CBR1 (101128365): carbonyl reductase [NADPH] 1 isoform X1 [K00079; EC 1.1.1.184, 1.1.1.189, 1.1.1.197]
  101146324: aldo-keto reductase family 1 member C1 [K00212; EC 1.1.1.149, 1.1.1.357, 1.3.1.20]
  115936027: aldo-keto reductase family 1 member C1 [K00212; EC 1.1.1.149, 1.1.1.357, 1.3.1.20]
  101124208: uncharacterized protein LOC101124208 isoform X1 [K00234; EC 1.3.5.1]
  SDHA (101141874): succinate dehydrogenase [ubiquinone] flavoprotein subunit, mitochondrial [K00234; EC 1.3.5.1]
  SDHB (101131972): succinate dehydrogenase [ubiquinone] iron-sulfur subunit, mitochondrial [K00235; EC 1.3.5.1]
  SDHC (101127794): succinate dehydrogenase cytochrome b560 subunit, mitochondrial isoform X1 [K00236]
  101129839: succinate dehydrogenase (ubiquinone) cytochrome b560 subunit [K00236]
  101140424: succinate dehydrogenase (ubiquinone) cytochrome b560 subunit [K00236]
  101141792: succinate dehydrogenase (ubiquinone) membrane anchor subunit [K00237]
  101151822: succinate dehydrogenase [ubiquinone] cytochrome b small subunit [K00237]
  SDHD (109028866): succinate dehydrogenase [ubiquinone] cytochrome b small subunit, mitochondrial isoform X1 [K00237]
  NQO1 (101151289): NAD(P)H dehydrogenase [quinone] 1 isoform X2 [K00355; EC 1.6.5.2]
  UQCRFS1 (101131106): cytochrome b-c1 complex subunit Rieske [K00411; EC 7.1.1.8]
  CYTB (6742684): cytochrome b [K00412]
  CYC1 (101133451): cytochrome c1 [K00413]
  UQCRC1 (101150911): cytochrome b-c1 complex subunit 1 [K00414]
  UQCRC2 (101130739): cytochrome b-c1 complex subunit 2 [K00415]
  UQCRH (101132095): cytochrome b-c1 complex subunit 6 [K00416]
  UQCRHL (101132458): cytochrome b-c1 complex subunit 6 [K00416]
  101142327: cytochrome b-c1 complex subunit 6, mitochondrial-like [K00416]
  UQCRB (101127528): cytochrome b-c1 complex subunit 7 isoform X1 [K00417]
  101150857: cytochrome b-c1 complex subunit 7-like [K00417]
  109027080: cytochrome b-c1 complex subunit 7-like [K00417]
  101123836: cytochrome b-c1 complex subunit 8-like [K00418]
  UQCRQ (101144095): cytochrome b-c1 complex subunit 8 [K00418]
  UQCR10 (101132438): cytochrome b-c1 complex subunit 9 isoform X1 [K00419]
  109024713: cytochrome b-c1 complex subunit 9-like [K00419]
  UQCR11 (101152996): cytochrome b-c1 complex subunit 10 [K00420]
  HMOX1 (101152785): heme oxygenase 1 [K00510; EC 1.14.14.18]
  MGST3 (101123790): microsomal glutathione S-transferase 3 [K00799; EC 2.5.1.18]
  GSTM2 (101127551): glutathione S-transferase Mu 2 [K00799; EC 2.5.1.18]
  GSTM4 (101128395): glutathione S-transferase Mu 4 [K00799; EC 2.5.1.18]
  GSTM3 (101128753): glutathione S-transferase mu 3 [K00799; EC 2.5.1.18]
  GSTM1 (101129341): glutathione S-transferase mu 1 [K00799; EC 2.5.1.18]
  GSTM5 (101130552): glutathione S-transferase mu 5 [K00799; EC 2.5.1.18]
  101132221: glutathione S-transferase theta-4-like [K00799; EC 2.5.1.18]
  MGST2 (101137199): microsomal glutathione S-transferase 2 isoform X1 [K00799; EC 2.5.1.18]
  101138588: glutathione S-transferase Mu 2-like [K00799; EC 2.5.1.18]
  101143444: glutathione S-transferase omega-1-like isoform X1 [K00799; EC 2.5.1.18]
  MGST1 (101144905): microsomal glutathione S-transferase 1 isoform X1 [K00799; EC 2.5.1.18]
  GSTO1 (101146214): glutathione S-transferase omega-1 isoform X1 [K00799; EC 2.5.1.18]
  GSTT2B (101146886): glutathione S-transferase theta-2B isoform X1 [K00799; EC 2.5.1.18]
  GSTO2 (101147042): glutathione S-transferase omega-2 [K00799; EC 2.5.1.18]
  101148081: glutathione S-transferase theta-4 [K00799; EC 2.5.1.18]
  101148684: glutathione S-transferase A2 [K00799; EC 2.5.1.18]
  101148812: glutathione S-transferase theta-4 isoform X1 [K00799; EC 2.5.1.18]
  101149517: glutathione S-transferase theta-1 isoform X2 [K00799; EC 2.5.1.18]
  101151677: glutathione S-transferase A3-like [K00799; EC 2.5.1.18]
  101152035: glutathione S-transferase A3 isoform X1 [K00799; EC 2.5.1.18]
  101152643: LOW QUALITY PROTEIN: glutathione S-transferase A2 [K00799; EC 2.5.1.18]
  101153366: glutathione S-transferase A5 [K00799; EC 2.5.1.18]
  GSTA4 (101153728): glutathione S-transferase A4 isoform X1 [K00799; EC 2.5.1.18]
  109024512: LOW QUALITY PROTEIN: glutathione S-transferase theta-2-like [K00799; EC 2.5.1.18]
  109027180: glutathione S-transferase A1 isoform X1 [K00799; EC 2.5.1.18]
  115934984: glutathione S-transferase A3-like [K00799; EC 2.5.1.18]
  PIK3CA (101143811): phosphatidylinositol 4,5-bisphosphate 3-kinase catalytic subunit alpha isoform [K00922; EC 2.7.1.153]
  PIK3CD (101146434): phosphatidylinositol 4,5-bisphosphate 3-kinase catalytic subunit delta isoform isoform X1 [K00922; EC 2.7.1.153]
  PIK3CB (101152123): phosphatidylinositol 4,5-bisphosphate 3-kinase catalytic subunit beta isoform [K00922; EC 2.7.1.153]
  PTEN (101147526): phosphatidylinositol 3,4,5-trisphosphate 3-phosphatase and dual-specificity protein phosphatase PTEN isoform X1 [K01110; EC 3.1.3.16, 3.1.3.48, 3.1.3.67]
  134756931: LOW QUALITY PROTEIN: phosphatidylinositol 3,4,5-trisphosphate 3-phosphatase and dual-specificity protein phosphatase PTEN-like [K01110; EC 3.1.3.16, 3.1.3.48, 3.1.3.67]
  PLD1 (101135150): phospholipase D1 isoform X1 [K01115; EC 3.1.4.4]
  PLD2 (101135996): phospholipase D2 isoform X1 [K01115; EC 3.1.4.4]
  EPHX1 (101130068): epoxide hydrolase 1 [K01253; EC 3.3.2.9]
  ATP8 (6742678): ATP synthase F0 subunit 8 [K02125]
  ATP6 (6742688): ATP synthase F0 subunit 6 [K02126]
  ATP5PB (101153285): ATP synthase F(0) complex subunit B1, mitochondrial [K02127]
  ATP5MC2 (101125761): ATP synthase F(0) complex subunit C2, mitochondrial [K02128]
  ATP5MC1 (101131806): ATP synthase F(0) complex subunit C1, mitochondrial isoform X1 [K02128]
  ATP5MC3 (101133231): ATP synthase F(0) complex subunit C3, mitochondrial [K02128]
  101138209: LOW QUALITY PROTEIN: ATP synthase F(0) complex subunit C1, mitochondrial-like [K02128]
  101144419: ATP synthase F(0) complex subunit C1, mitochondrial-like [K02128]
  101144921: ATP synthase F(0) complex subunit C1, mitochondrial-like [K02128]
  ATP5PF (101130400): ATP synthase-coupling factor 6, mitochondrial [K02131]
  ATP5F1A (101128101): ATP synthase subunit alpha, mitochondrial isoform X1 [K02132]
  ATP5F1B (101151032): ATP synthase subunit beta, mitochondrial [K02133; EC 7.1.2.2]
  ATP5F1D (101146631): ATP synthase subunit delta, mitochondrial [K02134]
  ATP5F1E (109029312): ATP synthase subunit epsilon-like protein, mitochondrial [K02135]
  ATP5F1E (115931706): ATP synthase subunit epsilon, mitochondrial [K02135]
  ATP5F1C (101133917): ATP synthase subunit gamma, mitochondrial isoform X1 [K02136]
  ATP5PO (101145094): ATP synthase subunit O, mitochondrial [K02137]
  101141427: ATP synthase subunit d, mitochondrial-like [K02138]
  ATP5PD (101152743): ATP synthase subunit d, mitochondrial [K02138]
  BAD (101151128): bcl2-associated agonist of cell death [K02158]
  COX1 (6742689): cytochrome c oxidase subunit I [K02256; EC 7.1.1.9]
  COX2 (6742682): cytochrome c oxidase subunit II [K02261]
  COX3 (6742679): cytochrome c oxidase subunit III [K02262]
  101135385: LOW QUALITY PROTEIN: cytochrome c oxidase subunit 4 isoform 1 [K02263]
  COX4I2 (101141650): cytochrome c oxidase subunit 4 isoform 2 [K02263]
  COX4I1 (101151536): cytochrome c oxidase subunit 4 isoform 1 [K02263]
  COX5A (101134792): cytochrome c oxidase subunit 5A [K02264]
  COX5B (101138406): cytochrome c oxidase subunit 5B [K02265]
  COX6A2 (101131208): cytochrome c oxidase subunit 6A2 [K02266]
  COX6A1 (101131776): cytochrome c oxidase subunit 6A1 [K02266]
  101133285: cytochrome c oxidase subunit 6A1 [K02266]
  COX6B1 (101139203): cytochrome c oxidase subunit 6B1 [K02267]
  COX6B2 (101140152): cytochrome c oxidase subunit 6B2 isoform X2 [K02267]
  COX6C (101144243): cytochrome c oxidase subunit 6C [K02268]
  COX7A1 (101129299): cytochrome c oxidase subunit 7A1 [K02270]
  COX7A2L (101144032): cytochrome c oxidase subunit 7A-related protein [K02270]
  COX7A2 (101148899): cytochrome c oxidase subunit 7A2 [K02270]
  115934363: putative cytochrome c oxidase subunit 7A3 [K02270]
  101127312: cytochrome c oxidase subunit 7B, mitochondrial-like [K02271]
  COX7B2 (101133386): cytochrome c oxidase subunit 7B2 [K02271]
  COX7B (101147253): cytochrome c oxidase subunit 7B [K02271]
  109024487: cytochrome c oxidase subunit 7B [K02271]
  COX7C (101133649): cytochrome c oxidase subunit 7C [K02272]
  101137162: cytochrome c oxidase subunit 7C, mitochondrial-like [K02272]
  109029292: cytochrome c oxidase subunit 7C, mitochondrial-like [K02272]
  101140105: cytochrome c oxidase subunit 8C [K02273]
  COX8A (101144277): cytochrome c oxidase subunit 8A [K02273]
  COX8C (134757140): cytochrome c oxidase subunit 8C, mitochondrial [K02273]
  NFKB1 (101153465): nuclear factor NF-kappa-B p105 subunit isoform X1 [K02580]
  PIK3R3 (101129336): phosphatidylinositol 3-kinase regulatory subunit gamma isoform X1 [K02649]
  PIK3R1 (101130978): phosphatidylinositol 3-kinase regulatory subunit alpha isoform X2 [K02649]
  PIK3R2 (101135298): phosphatidylinositol 3-kinase regulatory subunit beta [K02649]
  HRAS (101136425): GTPase HRas isoform X1 [K02833]
  SOS1 (101130824): son of sevenless homolog 1 isoform X1 [K03099]
  SOS2 (101137539): son of sevenless homolog 2 [K03099]
  CAT (101134627): catalase [K03781; EC 1.11.1.6]
  ND1 (6742683): NADH dehydrogenase subunit 1 [K03878; EC 7.1.1.2]
  ND2 (6742677): NADH dehydrogenase subunit 2 [K03879; EC 7.1.1.2]
  ND3 (6742686): NADH dehydrogenase subunit 3 [K03880; EC 7.1.1.2]
  ND4 (6742687): NADH dehydrogenase subunit 4 [K03881; EC 7.1.1.2]
  ND4L (6742685): NADH dehydrogenase subunit 4L [K03882; EC 7.1.1.2]
  ND5 (6742681): NADH dehydrogenase subunit 5 [K03883; EC 7.1.1.2]
  ND6 (6742680): NADH dehydrogenase subunit 6 [K03884; EC 7.1.1.2]
  NDUFS1 (101139264): NADH-ubiquinone oxidoreductase 75 kDa subunit, mitochondrial [K03934; EC 7.1.1.2]
  NDUFS2 (101153768): NADH dehydrogenase [ubiquinone] iron-sulfur protein 2, mitochondrial [K03935; EC 7.1.1.2]
  NDUFS3 (101133932): NADH dehydrogenase [ubiquinone] iron-sulfur protein 3, mitochondrial [K03936; EC 7.1.1.2]
  NDUFS4 (101125075): NADH dehydrogenase [ubiquinone] iron-sulfur protein 4, mitochondrial [K03937]
  NDUFS5 (101141794): NADH dehydrogenase [ubiquinone] iron-sulfur protein 5 [K03938]
  101146625: NADH dehydrogenase [ubiquinone] iron-sulfur protein 5-like [K03938]
  NDUFS6 (101151434): NADH dehydrogenase [ubiquinone] iron-sulfur protein 6, mitochondrial [K03939]
  NDUFS7 (101149494): NADH dehydrogenase [ubiquinone] iron-sulfur protein 7, mitochondrial [K03940; EC 7.1.1.2]
  NDUFS8 (101148614): NADH dehydrogenase [ubiquinone] iron-sulfur protein 8, mitochondrial precursor [K03941; EC 7.1.1.2]
  NDUFV1 (101142811): NADH dehydrogenase [ubiquinone] flavoprotein 1, mitochondrial [K03942; EC 7.1.1.2]
  101131474: NADH dehydrogenase [ubiquinone] flavoprotein 2, mitochondrial-like [K03943; EC 7.1.1.2]
  NDUFV2 (101146734): NADH dehydrogenase [ubiquinone] flavoprotein 2, mitochondrial [K03943; EC 7.1.1.2]
  115930449: LOW QUALITY PROTEIN: NADH dehydrogenase [ubiquinone] flavoprotein 2 [K03943; EC 7.1.1.2]
  NDUFV3 (101147133): NADH dehydrogenase [ubiquinone] flavoprotein 3, mitochondrial isoform X1 [K03944]
  NDUFA1 (101144612): NADH dehydrogenase [ubiquinone] 1 alpha subcomplex subunit 1 [K03945]
  NDUFA2 (101147705): NADH dehydrogenase [ubiquinone] 1 alpha subcomplex subunit 2 [K03946]
  109023658: NADH dehydrogenase (ubiquinone) 1 alpha subcomplex subunit 3 [K03947]
  NDUFA3 (129528690): NADH dehydrogenase (ubiquinone) 1 alpha subcomplex subunit 3 [K03947]
  COXFA4 (101124353): cytochrome c oxidase subunit NDUFA4 [K03948]
  101133082: NADH dehydrogenase (ubiquinone) 1 alpha subcomplex subunit 4 [K03948]
  101139475: cytochrome c oxidase subunit NDUFA4-like [K03948]
  NDUFA5 (101148914): NADH dehydrogenase [ubiquinone] 1 alpha subcomplex subunit 5 [K03949]
  101152913: NADH dehydrogenase [ubiquinone] 1 alpha subcomplex subunit 5-like [K03949]
  NDUFA6 (101135077): NADH dehydrogenase [ubiquinone] 1 alpha subcomplex subunit 6 [K03950]
  NDUFA7 (101132047): NADH dehydrogenase [ubiquinone] 1 alpha subcomplex subunit 7 [K03951]
  NDUFA8 (101133570): NADH dehydrogenase (ubiquinone) 1 alpha subcomplex subunit 8 [K03952]
  NDUFA8 (115936016): LOW QUALITY PROTEIN: NADH dehydrogenase [ubiquinone] 1 alpha subcomplex subunit 8 [K03952]
  NDUFA9 (101144771): NADH dehydrogenase [ubiquinone] 1 alpha subcomplex subunit 9, mitochondrial [K03953]
  NDUFA10 (101146483): NADH dehydrogenase [ubiquinone] 1 alpha subcomplex subunit 10, mitochondrial [K03954]
  NDUFAB1 (101140479): acyl carrier protein, mitochondrial [K03955]
  NDUFA11 (101123984): NADH dehydrogenase [ubiquinone] 1 alpha subcomplex subunit 11 isoform X1 [K03956]
  NDUFB1 (101132014): NADH dehydrogenase [ubiquinone] 1 beta subcomplex subunit 1 isoform X1 [K03957]
  134758050: NADH dehydrogenase [ubiquinone] 1 beta subcomplex subunit 1-like [K03957]
  NDUFB2 (109025103): NADH dehydrogenase [ubiquinone] 1 beta subcomplex subunit 2, mitochondrial [K03958]
  NDUFB3 (101132493): NADH dehydrogenase [ubiquinone] 1 beta subcomplex subunit 3 [K03959]
  101128800: NADH dehydrogenase [ubiquinone] 1 beta subcomplex subunit 4-like [K03960]
  NDUFB4 (101129506): NADH dehydrogenase [ubiquinone] 1 beta subcomplex subunit 4 [K03960]
  NDUFB5 (101148993): NADH dehydrogenase [ubiquinone] 1 beta subcomplex subunit 5, mitochondrial [K03961]
  NDUFB6 (101133566): NADH dehydrogenase [ubiquinone] 1 beta subcomplex subunit 6 [K03962]
  NDUFB7 (115931649): NADH dehydrogenase [ubiquinone] 1 beta subcomplex subunit 7 [K03963]
  NDUFB8 (101140954): NADH dehydrogenase [ubiquinone] 1 beta subcomplex subunit 8, mitochondrial [K03964]
  NDUFB9 (101125598): NADH dehydrogenase [ubiquinone] 1 beta subcomplex subunit 9 [K03965]
  NDUFB10 (101130361): NADH dehydrogenase [ubiquinone] 1 beta subcomplex subunit 10 [K03966]
  NDUFC1 (101134553): NADH dehydrogenase [ubiquinone] 1 subunit C1, mitochondrial [K03967]
  NDUFC2 (101142450): NADH dehydrogenase [ubiquinone] 1 subunit C2 [K03968]
  AKR1C3 (101144878): aldo-keto reductase family 1 member C3 [K04119; EC 1.1.1.51, 1.1.1.188, 1.1.1.213, 1.1.1.357]
  AKR1C8 (101147265): aldo-keto reductase family 1 member C15-like isoform X1 [K04119; EC 1.1.1.51, 1.1.1.188, 1.1.1.213, 1.1.1.357]
  101152195: LOW QUALITY PROTEIN: aldo-keto reductase family 1 member C15 [K04119; EC 1.1.1.51, 1.1.1.188, 1.1.1.213, 1.1.1.357]
  EGF (101153700): pro-epidermal growth factor isoform X1 [K04357]
  EGFR (101126190): epidermal growth factor receptor isoform X1 [K04361; EC 2.7.10.1]
  GRB2 (101133976): growth factor receptor-bound protein 2 [K04364]
  BRAF (101145098): serine/threonine-protein kinase B-raf isoform X1 [K04365; EC 2.7.11.1]
  RAF1 (101136454): RAF proto-oncogene serine/threonine-protein kinase isoform X3 [K04366; EC 2.7.11.1]
  MAP2K1 (101132391): dual specificity mitogen-activated protein kinase kinase 1 isoform X1 [K04368; EC 2.7.12.2]
  MAP2K2 (101126885): dual specificity mitogen-activated protein kinase kinase 2 [K04369; EC 2.7.12.2]
  MAPK3 (101135988): LOW QUALITY PROTEIN: mitogen-activated protein kinase 3 [K04371; EC 2.7.11.24]
  MAPK1 (101140164): mitogen-activated protein kinase 1 [K04371; EC 2.7.11.24]
  FOS (101127590): proto-oncogene c-Fos [K04379]
  RAC1 (101135430): ras-related C3 botulinum toxin substrate 1 [K04392]
  MAP3K5 (101147354): mitogen-activated protein kinase kinase kinase 5 isoform X1 [K04426; EC 2.7.11.25]
  MAP2K4 (101143954): dual specificity mitogen-activated protein kinase kinase 4 isoform X1 [K04430; EC 2.7.12.2]
  101154090: dual specificity mitogen-activated protein kinase kinase 4 [K04430; EC 2.7.12.2]
  MAP2K7 (101124339): dual specificity mitogen-activated protein kinase kinase 7 isoform X4 [K04431; EC 2.7.12.2]
  MAPK8 (101124033): mitogen-activated protein kinase 8 isoform X2 [K04440; EC 2.7.11.24]
  MAPK10 (101133141): mitogen-activated protein kinase 10 isoform X1 [K04440; EC 2.7.11.24]
  MAPK9 (101152026): mitogen-activated protein kinase 9 isoform X1 [K04440; EC 2.7.11.24]
  MAPK12 (101134492): mitogen-activated protein kinase 12 isoform X1 [K04441; EC 2.7.11.24]
  MAPK11 (101134843): mitogen-activated protein kinase 11 [K04441; EC 2.7.11.24]
  MAPK13 (101148438): mitogen-activated protein kinase 13 isoform X3 [K04441; EC 2.7.11.24]
  MAPK14 (101152640): mitogen-activated protein kinase 14 isoform X1 [K04441; EC 2.7.11.24]
  JUN (101145729): transcription factor AP-1 [K04448]
  AKT2 (101137723): RAC-beta serine/threonine-protein kinase isoform X1 [K04456; EC 2.7.11.1]
  AKT3 (101138019): RAC-gamma serine/threonine-protein kinase [K04456; EC 2.7.11.1]
  AKT1 (129526696): RAC-alpha serine/threonine-protein kinase [K04456; EC 2.7.11.1]
  MAP3K14 (101147819): mitogen-activated protein kinase kinase kinase 14 [K04466; EC 2.7.11.25]
  CHUK (101137405): inhibitor of nuclear factor kappa-B kinase subunit alpha isoform X1 [K04467; EC 2.7.11.10]
  SOD2 (101146178): superoxide dismutase [Mn], mitochondrial [K04564; EC 1.15.1.1]
  SOD1 (101127142): superoxide dismutase [Cu-Zn] [K04565; EC 1.15.1.1]
  NFKBIA (101128204): NF-kappa-B inhibitor alpha [K04734]
  RELA (101150285): transcription factor p65 [K04735]
  MET (101127399): hepatocyte growth factor receptor isoform X2 [K05099; EC 2.7.10.1]
  VEGFA (101131949): vascular endothelial growth factor [K05448]
  HGF (101127877): hepatocyte growth factor isoform X1 [K05460]
  NFE2L2 (101145508): nuclear factor erythroid 2-related factor 2 isoform X2 [K05638]
  PTPN1 (101127138): tyrosine-protein phosphatase non-receptor type 1 isoform X2 [K05696; EC 3.1.3.48]
  PTPRJ (101140205): receptor-type tyrosine-protein phosphatase eta isoform X1 [K05698; EC 3.1.3.48]
  SRC (101153251): proto-oncogene tyrosine-protein kinase Src [K05704; EC 2.7.10.2]
  PTK2 (101128620): focal adhesion kinase 1 isoform X1 [K05725; EC 2.7.10.2]
  VDAC1 (101127243): voltage-dependent anion-selective channel protein 1 isoform X1 [K05862]
  109024694: voltage-dependent anion channel protein 1 [K05862]
  115935285: voltage-dependent anion channel protein 1 [K05862]
  SLC25A4 (101132025): ADP/ATP translocase 1 [K05863]
  SLC25A5 (101138376): ADP/ATP translocase 2 [K05863]
  SLC25A31 (101143704): ADP/ATP translocase 4 isoform X2 [K05863]
  129530050: solute carrier family 25 (mitochondrial adenine nucleotide translocator), member 4/5/6/31 [K05863]
  PRKCD (101133370): protein kinase C delta type [K06068; EC 2.7.11.13]
  PRKD2 (101130256): serine/threonine-protein kinase D2 [K06070; EC 2.7.11.13]
  PRKD1 (101139890): serine/threonine-protein kinase D1 isoform X1 [K06070; EC 2.7.11.13]
  PRKD3 (101152946): serine/threonine-protein kinase D3 [K06070; EC 2.7.11.13]
  PDPK1 (101147096): 3-phosphoinositide-dependent protein kinase 1 isoform X1 [K06276; EC 2.7.11.1]
  101147811: LOW QUALITY PROTEIN: putative 3-phosphoinositide-dependent protein kinase 2 [K06276; EC 2.7.11.1]
  ABL1 (101127165): tyrosine-protein kinase ABL1 isoform X2 [K06619; EC 2.7.10.2]
  IKBKB (101141659): inhibitor of nuclear factor kappa-B kinase subunit beta isoform X1 [K07209; EC 2.7.11.10]
  IKBKG (101145841): NF-kappa-B essential modulator isoform X1 [K07210]
  115932121: NF-kappa-B essential modulator-like [K07210]
  PTPN11 (101133729): tyrosine-protein phosphatase non-receptor type 11 isoform X1 [K07293; EC 3.1.3.48]
  CYP1A1 (101129522): cytochrome P450 1A1 [K07408; EC 1.14.14.1]
  CYP1A2 (101130358): cytochrome P450 1A2 [K07409; EC 1.14.14.1]
  CYP1B1 (101134278): cytochrome P450 1B1 [K07410; EC 1.14.14.1]
  CYP2E1 (101151246): cytochrome P450 2E1 [K07415; EC 1.14.14.-]
  101147001: cytochrome P450 2F5-like [K07416; EC 1.14.14.1]
  101152395: cytochrome P450 2F5 [K07416; EC 1.14.14.1]
  134757673: cytochrome P450 2F5-like [K07416; EC 1.14.14.1]
  AS3MT (101153169): arsenite methyltransferase isoform X1 [K07755; EC 2.1.1.137]
  KRAS (101144039): GTPase KRas isoform X1 [K07827]
  NRAS (101146562): GTPase NRas [K07828]
  NOX1 (101129463): NADPH oxidase 1 isoform X1 [K08008]
  CYBA (101141497): cytochrome b-245 light chain [K08009]
  NCF2 (101133476): neutrophil cytosol factor 2 [K08010]
  NCF1 (101154464): neutrophil cytosol factor 1 [K08011]
  HIF1A (101136350): hypoxia-inducible factor 1-alpha isoform X1 [K08268]
  EPHX2 (101136750): bifunctional epoxide hydrolase 2 [K08726; EC 3.3.2.10, 3.1.3.76]
  ARAF (101134493): serine/threonine-protein kinase A-Raf [K08845; EC 2.7.11.1]
  ABL2 (101134626): tyrosine-protein kinase ABL2 isoform X1 [K08887; EC 2.7.10.2]
  AHR (101138221): aryl hydrocarbon receptor [K09093]
  ARNT (101144887): aryl hydrocarbon receptor nuclear translocator isoform X1 [K09097]
  FOXO3 (101153605): forkhead box protein O3 [K09408]
  PPIF (101128634): LOW QUALITY PROTEIN: peptidyl-prolyl cis-trans isomerase F, mitochondrial [K09565; EC 5.2.1.8]
  115932634: peptidyl-prolyl cis-trans isomerase F [K09565; EC 5.2.1.8]
  KEAP1 (129528881): kelch-like ECH-associated protein 1 [K10456]
  NDUFB11 (101130165): NADH dehydrogenase [ubiquinone] 1 beta subcomplex subunit 11, mitochondrial [K11351]
  NDUFA12 (101148753): NADH dehydrogenase [ubiquinone] 1 alpha subcomplex subunit 12 [K11352]
  NDUFA13 (101124593): NADH dehydrogenase [ubiquinone] 1 alpha subcomplex subunit 13 [K11353]
  LPO (109025135): lactoperoxidase [K12550; EC 1.11.1.7]
  101146543: low molecular weight phosphotyrosine protein phosphatase-like [K14394; EC 3.1.3.2, 3.1.3.48]
  ACP1 (101148243): low molecular weight phosphotyrosine protein phosphatase isoform X1 [K14394; EC 3.1.3.2, 3.1.3.48]
  SLC26A1 (109026580): solute carrier family 26 (sulfate anion transporter), member 1 [K14700]
  SLC26A2 (101150948): solute carrier family 26 (sulfate anion transporter), member 2 [K14701]
  SLC26A6 (101154045): solute carrier family 26 (sulfate anion transporter), member 6 [K14704]
  SLC26A9 (101153175): solute carrier family 26 (sulfate anion transporter), member 9 [K14706]
  VDAC2 (101148105): voltage-dependent anion-selective channel protein 2 [K15040]
  VDAC3 (101142297): voltage-dependent anion-selective channel protein 3 isoform X2 [K15041]
  NOX4 (101149558): NADPH oxidase 4 [K21423; EC 1.6.3.-]
  EPHX3 (129528921): epoxide hydrolase 3 isoform X1 [K22368; EC 3.3.2.10]
  EPHX4 (101145480): epoxide hydrolase 4 [K22369; EC 3.3.-.-]
